MapMan bin: Carbohydrate metabolism > nucleotide sugar biosynthesis > UDP-N-acetylglucosamine biosynthesis > salvage biosynthesis
Species: Petunia axillaris
Database: MapMan bin assignment (PLAZA 5.0)
Identifier: 3.13.9.2
Parent bin: Carbohydrate metabolism > nucleotide sugar biosynthesis > UDP-N-acetylglucosamine biosynthesis
Child terms with annotated genes: Carbohydrate metabolism > nucleotide sugar biosynthesis > UDP-N-acetylglucosamine biosynthesis > salvage biosynthesis > N-acetylglucosamine kinase (2)

Carbohydrate metabolism > nucleotide sugar biosynthesis > UDP-N-acetylglucosamine biosynthesis > salvage biosynthesis > N-acetylglucosamine kinase (2):
Peaxi162Scf00351g00818, Peaxi162Scf00395g00318
